Glycolate biosynthesis in Ottowia beijingensis

Class: Organic acid metabolism. Proteins placed by automatic annotation (unreviewed entries).

Sub-pathway: glycolate from 2-phosphoglycolate
Step 1 of 1: phosphoglycolate phosphatase (EC 3.1.3.18). Genes: gph (H0I39_08160, A0A853IS24)
  2-phosphoglycolate + H2O = glycolate + phosphate [RHEA:14369]
